UDP-N-acetyl-alpha-D-glucosamine biosynthesis in Coccomyxa subellipsoidea C-169

Class: Nucleotide-sugar biosynthesis. Proteins placed by automatic annotation (unreviewed entries).

Sub-pathway: N-acetyl-alpha-D-glucosamine 1-phosphate from alpha-D-glucosamine 6-phosphate (route I)
Step 1 of 2: glucosamine-phosphate N-acetyltransferase (EC 2.3.1.4). Genes: COCSUDRAFT_17540 (I0YSY4)
  D-glucosamine 6-phosphate + acetyl-CoA = N-acetyl-D-glucosamine 6-phosphate + CoA + H(+) [RHEA:10292]
Step 2 of 2: phosphoacetylglucosamine mutase (EC 5.4.2.3). Genes: COCSUDRAFT_38529 (I0YJY8)
  N-acetyl-alpha-D-glucosamine 1-phosphate = N-acetyl-D-glucosamine 6-phosphate [RHEA:23804]
